A KEGG organism pathway
Organism: Dendrobium catenatum (Eukaryotes > Plants > Monocots > Orchid family)
The steps and any description are KEGG's general ones. This genome's genes are matched to them by orthology.

Reactions
L-Cysteate => Taurine. L-Cysteate <=> Taurine + CO2 (R01682, EC 4.1.1.15). Catalysed by glutamate decarboxylase: 110111573, 110109915, 110096079.
Taurine => 5-L-Glutamyl-taurine. (5-L-Glutamyl)-peptide + Taurine <=> Peptide + 5-L-Glutamyl-taurine (R01687, EC 2.3.2.2). Catalysed by gamma-glutamyltranspeptidase / glutathione hydrolase / leukotriene-C4 hydrolase: 110099957, 110108755.
3-Sulfino-L-alanine => Hypotaurine. 3-Sulfino-L-alanine <=> Hypotaurine + CO2 (R02466, EC 4.1.1.15). Catalysed by glutamate decarboxylase: 110111573, 110109915, 110096079.
Hypotaurine => Taurine. Hypotaurine + NADPH + H+ + Oxygen <=> Taurine + NADP+ + H2O (R12959, EC 1.8.1.-). Catalysed by dimethylaniline monooxygenase (N-oxide forming) / hypotaurine monooxygenase: 110110446, 110110457, 110095886, 110095892, 110102346, 110113621, 110109417, 110114937.

Compounds on the reference map, across all species
Pyruvate; Acetyl-CoA; L-Glutamate; 2-Oxoglutarate; Acetate; L-Alanine; Acetaldehyde; Sulfite; L-Cysteine; Acetyl phosphate; Taurine; L-Cysteate; Hypotaurine; Sulfoacetaldehyde; 3-Sulfino-L-alanine; Cysteamine; Taurocyamine; N-Phosphotaurocyamine; Taurocholate; 2-Hydroxyethanesulfonate; 5-L-Glutamyl-taurine; Aminoacetaldehyde; Sulfoacetate; Sulfoacetyl-CoA

The pathway described above: Taurine and hypotaurine metabolism - Dendrobium catenatum
KEGG pathway dct00430
Class: Metabolism > Metabolism of other amino acids

Related pathways
Cysteine and methionine metabolism; Cyanoamino acid metabolism; Glutathione metabolism; Pyruvate metabolism; Sulfur metabolism
